Path2Models BMID000000140497: alpha-Linolenic acid metabolism
Organism: Krokinobacter sp. (strain 4H-3-7-5)
11 reactions and 8 genes.
The model assigns no subsystems; reactions are grouped by the KEGG pathway of their KEGG reaction, so a group may be only a fragment of its pathway. Arrows are two-way because the pipeline did not curate directions.

1. R07899, EC 2.3.1.16
   CoA + OPC4-3-ketoacyl-CoA <=> acetyl-CoA(4-) + jasmonoyl-CoA  (intracellular)
   Genes: Krodi_2827 or MetaCyc_GHAF_2881_MONOMER

2. R07895, EC 2.3.1.16
   CoA + OPC6-3-ketoacyl-CoA <=> acetyl-CoA(4-) + OPC4-CoA  (intracellular)
   Genes: Krodi_2827 or MetaCyc_GHAF_2881_MONOMER

3. R07891, EC 2.3.1.16
   CoA + OPC8-3-ketoacyl-CoA <=> acetyl-CoA(4-) + OPC6-CoA  (intracellular)
   Genes: Krodi_2827 or MetaCyc_GHAF_2881_MONOMER

4. R07859, EC 3.1.1.4
   alpha-linolenate + 1-acylglycerophosphocholine <=> a 1,2-diacyl-sn-glycero-3-phosphocholine + H2O  (intracellular)
   Genes: Krodi_2626 or MetaCyc_GHAF_2679_MONOMER

5. R07860, EC 3.1.1.32
   2-acylglycerophosphocholine + alpha-linolenate <=> a 1,2-diacyl-sn-glycero-3-phosphocholine + H2O  (intracellular)
   Genes: Krodi_2626

6. R07893, EC 4.2.1.17, 4.2.1.74
   H2O + OPC6-trans-2-enoyl-CoA <=> OPC6-3-hydroxyacyl-CoA  (intracellular)
   Genes: MetaCyc_GHAF_1052_MONOMER or MetaCyc_GHAF_1636_MONOMER

7. R07894, EC 1.1.1.211, 1.1.1.35
   H(+) + NADH(2-) + OPC6-3-ketoacyl-CoA <=> OPC6-3-hydroxyacyl-CoA + NAD(+)  (intracellular)
   Genes: MetaCyc_GHAF_417_MONOMER or MetaCyc_GHAF_2879_MONOMER

8. R07890, EC 1.1.1.211, 1.1.1.35
   H(+) + NADH(2-) + OPC8-3-ketoacyl-CoA <=> OPC8-3-hydroxyacyl-CoA + NAD(+)  (intracellular)
   Genes: MetaCyc_GHAF_417_MONOMER or MetaCyc_GHAF_2879_MONOMER

9. R07889, EC 4.2.1.17, 4.2.1.74
   H2O + OPC8-trans-2-enoyl-CoA <=> OPC8-3-hydroxyacyl-CoA  (intracellular)
   Genes: MetaCyc_GHAF_1052_MONOMER or MetaCyc_GHAF_1636_MONOMER

10. R07898, EC 1.1.1.211, 1.1.1.35
   H(+) + NADH(2-) + OPC4-3-ketoacyl-CoA <=> OPC4-3-hydroxyacyl-CoA + NAD(+)  (intracellular)
   Genes: MetaCyc_GHAF_417_MONOMER or MetaCyc_GHAF_2879_MONOMER

11. R07897, EC 4.2.1.17, 4.2.1.74
   H2O + OPC4-trans-2-enoyl-CoA <=> OPC4-3-hydroxyacyl-CoA  (intracellular)
   Genes: MetaCyc_GHAF_1052_MONOMER or MetaCyc_GHAF_1636_MONOMER

Genes: Krodi_2827, MetaCyc_GHAF_2881_MONOMER, Krodi_2626, MetaCyc_GHAF_2679_MONOMER, MetaCyc_GHAF_1052_MONOMER, MetaCyc_GHAF_1636_MONOMER, MetaCyc_GHAF_417_MONOMER, MetaCyc_GHAF_2879_MONOMER